EMBL GEMs Rhodovibrio salinarum DSM 9154: Fructose and mannose metabolism
Organism: Rhodovibrio salinarum DSM 9154
3 reactions and 2 genes.
The model file names no subsystems; reactions are grouped by the subsystem or pathway that their identifiers have in BiGG, VMH, KEGG or MetaCyc, so a group may be only a fragment of its pathway.

reaction | equation | compartment | EC | gene rule | PMID
FBA2: D Fructose 1 phosphate D glyceraldehyde 3 phosphate lyase | D-Fructose 1-phosphate ⇌ Dihydroxyacetone phosphate + D-Glyceraldehyde | cytosol | 4.1.2.13 | - | -
MAN1PT: Mannose 1 phosphate guanylyltransferase | GTP + H+ + D-Mannose 1-phosphate → GDP-D-mannose + Diphosphate | cytosol | 2.7.7.13 | WP_081728421.1 | -
SBTD_D2: D sorbitol dehydrogenase  D fructose producing | NAD+ + D-Sorbitol → D-Fructose + H+ + NADH | cytosol | 1.1.1.15 | WP_027289794.1 | -

Genes: WP_081728421.1, WP_027289794.1